RNA processing > RNA surveillance > exosome complex > EXO9 core complex > component RRP42
Brachypodium distachyon, MapMan bin assignment (PLAZA 5.0)

Identifier: 16.4.1.1.3
Parent bin: RNA processing > RNA surveillance > exosome complex > EXO9 core complex

Genes assigned to this bin (2):
- LOC100826882 (exosome complex component RRP42)
- LOC100845366 (exosome complex component RRP42)
